Folate transport and metabolism - Boudabousia tangfeifanii
KEGG pathway avu04981
Organism: Boudabousia tangfeifanii (Prokaryotes > Bacteria > Actinomycetota > Boudabousia)
Derived from the reference map by orthology, which does not show that the pathway is active here.
Class: Organismal Systems > Digestive system

Genes
* BK816_02845: hypothetical protein [K00287; EC 1.5.1.3]
* BK816_06650: serine hydroxymethyltransferase [K00600; EC 2.1.2.1]
* BK816_02850: thymidylate synthase [K00560; EC 2.1.1.45]
